Organism: Plasmodium vivax Sal-1. Proteins placed by automatic annotation (unreviewed entries).

Other members. Genes: PVX_123920 (A5K058), PVX_113335 (A5K1N2), PVX_114470 (A5K2A5), PVX_115310 (A5K2S5), PVX_089035 (A5K5I6), PVX_082590 (A5K7X8), PVX_100800 (A5K8N3), PVX_101245 (A5K8X2), PVX_000785 (A5KAK4), PVX_119545 (A5KBA1)

Pathway: protein ubiquitination (protein modification) in Plasmodium vivax Sal-1.
